# SNARE interactions in vesicular transport - Rhodamnia argentea (silver malletwood)
KEGG pathway rarg04130
Organism: Rhodamnia argentea (silver malletwood) (Eukaryotes > Plants > Eudicots > Myrtle family)
The steps and any description are KEGG's general ones. This genome's genes are matched to them by orthology.
Class: Genetic Information Processing > Folding, sorting and degradation

Interactions and regulation (reference wiring, genes placed by orthology)
115750963 [YKT6]/115752606 [YKT6] activates the complex of 115743902 [VTI1]/115753404 [VTI1]/115755660 [VTI1] + 115735296 [SYP5]/115749978 [SYP5].
115739538 [SFT1]/115749879 [SFT1] activates the complex of 115750963 [YKT6]/115752606 [YKT6] + 115738081 [GOSR1]/115744389 [GOSR1] + 115743641 [STX5]/115750048 [STX5].
115726050 [BET1]/115727020 [BET1] activates the complex of 115743059 [SEC22]/115753699 [SEC22] + 115731176 [GOSR2]/115737833 [GOSR2] + 115743641 [STX5]/115750048 [STX5].
115743059 [SEC22]/115753699 [SEC22] activates the complex of 115756913 [SEC20] + 115738193 [USE1]/115751643 [USE1] + 115743766 [STX18].

Genes
115729135: syntaxin-132-like [K08486]
115736445: syntaxin-112 [K02201; EC 2.7.7.3]
115739751: syntaxin-124-like [K08486]
115741829: syntaxin-121-like [K08486]
115742387: syntaxin-related protein KNOLLE isoform X2 [K08486]
115750356: syntaxin-124-like [K08486]
115750847: syntaxin-132-like [K08486]
115757653: syntaxin-121-like [K08486]
115751255: syntaxin-43-like isoform X1 [K08489]
115743641: syntaxin-31 [K08490]
115750048: syntaxin-32 [K08490]
115743766: syntaxin-81 isoform X2 [K08492]
115743902: vesicle transport v-SNARE 13-like [K08493]
115753404: vesicle transport v-SNARE 13 isoform X1 [K08493]
115755660: vesicle transport v-SNARE 12 [K08493]
115738081: Golgi SNAP receptor complex member 1-1 [K08495]
115744389: Golgi SNAP receptor complex member 1-2 isoform X1 [K08495]
115731176: membrin-11-like [K08496]
115737833: membrin-11-like [K08496]
115756913: uncharacterized protein LOC115756913 [K08497]
115735300: syntaxin-61 [K08500]
115735296: syntaxin-51-like isoform X1 [K08503]
115749978: syntaxin-51-like [K08503]
115726050: bet1-like SNARE 1-1 [K08504]
115727020: bet1-like SNARE 1-2 isoform X1 [K08504]
115739538: bet1-like protein At4g14600 isoform X1 [K08505]
115749879: bet1-like protein At4g14600 [K08505]
115735160: syntaxin-71-like [K08506]
115738202: syntaxin-71-like [K08506]
115753559: syntaxin-71-like [K08506]
115738193: uncharacterized protein LOC115738193 isoform X1 [K08507]
115751643: uncharacterized protein LOC115751643 isoform X1 [K08507]
115731339: vesicle-associated membrane protein 724-like [K08515]
115734502: vesicle-associated membrane protein 714 [K08515]
115742510: vesicle-associated membrane protein 721-like [K08515]
115743327: putative vesicle-associated membrane protein 726 [K08515]
115753353: vesicle-associated membrane protein 722-like [K08515]
115753702: vesicle-associated membrane protein 711 [K08515]
115754006: vesicle-associated membrane protein 711-like [K08515]
115755749: vesicle-associated membrane protein 727 [K08515]
115755972: vesicle-associated membrane protein 724 [K08515]
115750963: VAMP-like protein YKT61 [K08516]
115752606: VAMP-like protein YKT61 [K08516]
115743059: 25.3 kDa vesicle transport protein isoform X1 [K08517]
115753699: 25.3 kDa vesicle transport protein [K08517]
